Organism: Granulicella sibirica. Proteins placed by automatic annotation (unreviewed entries).

Sub-pathway: iminoaspartate from L-aspartate (oxidase route)
Step 1 of 1: L-aspartate oxidase (EC 1.4.3.16). Genes: GRAN_1366 (A0A4Q0T8K6)
  L-aspartate + O2 = iminosuccinate + H2O2 [RHEA:25876]

Sub-pathway: nicotinate D-ribonucleotide from nicotinate
Step 1 of 1: nicotinate phosphoribosyltransferase (EC 6.3.4.21). Genes: pncB (GRAN_4271, A0A4Q0SWK5)
  5-phospho-alpha-D-ribose 1-diphosphate + nicotinate + ATP + H2O = nicotinate beta-D-ribonucleotide + ADP + phosphate + diphosphate [RHEA:36163]

Sub-pathway: quinolinate from iminoaspartate
Step 1 of 1: quinolinate synthase (EC 2.5.1.72). Genes: nadA (GRAN_1367, A0A4Q0T425)
  iminosuccinate + dihydroxyacetone phosphate = quinolinate + phosphate + 2 H2O + H(+) [RHEA:25888]

Sub-pathway: nicotinate D-ribonucleotide from quinolinate
Step 1 of 1: nicotinate-nucleotide diphosphorylase (carboxylating) (EC 2.4.2.19). Genes: GRAN_1365 (A0A4Q0T2Y7)
  nicotinate beta-D-ribonucleotide + CO2 + diphosphate = quinolinate + 5-phospho-alpha-D-ribose 1-diphosphate + 2 H(+) [RHEA:12733]

Sub-pathway: deamido-NAD(+) from nicotinate D-ribonucleotide
Step 1 of 1: nicotinate-nucleotide adenylyltransferase (EC 2.7.7.18). Genes: nadD (GRAN_1674, A0A4V1L683)
  nicotinate beta-D-ribonucleotide + ATP + H(+) = deamido-NAD(+) + diphosphate [RHEA:22860]

Sub-pathway: NAD(+) from deamido-NAD(+) (L-Gln route)
Step 1 of 1: NAD(+) synthase (glutamine-hydrolyzing) (EC 6.3.5.1). Genes: nadE (GRAN_0432, A0A4Q0T2P9)
  deamido-NAD(+) + L-glutamine + ATP + H2O = L-glutamate + AMP + diphosphate + NAD(+) + H(+) [RHEA:24384]

Not placed at a step:
Other members. Genes: GRAN_1233 (A0A4Q0T2S6)

Pathway: NAD(+) biosynthesis (cofactor biosynthesis) in Granulicella sibirica.
